AALP_AA1G137500 targets
Arabis alpina, PlantRegMap

Method: promoter motif matches that lie in conserved elements or pass the FunTFBS conservation filter

Targets with a functional binding site (FunTFBS) (17):
AALP_AA3G370700, AALP_AA2G035300, AALP_AA8G277600, AALP_AA1G269600, AALP_AA8G341800, AALP_AA2G216100, AALP_AA5G111100, AALP_AA7G262000, AALP_AA7G091100, AALP_AA6G094100, AALP_AA8G451900, AALP_AA6G057400, AALP_AA5G290500, AALP_AA7G050300, AALP_AA6G249400, AALP_AA4G213700, AALP_AA3G190000

Targets with a motif in a conserved element (154):
AALP_AA6G240400, AALP_AA6G284100, AALP_AA1G014400, AALP_AA3G254100, AALP_AA3G301900, AALP_AA8G361900, AALP_AAs42556U000700, AALP_AA7G271600, AALP_AA1G177300, AALP_AA1G283100, AALP_AA7G085100, AALP_AA6G157600, AALP_AA3G151200, AALP_AA1G176900, AALP_AA8G131100, AALP_AAs65934U000800, AALP_AA5G016100, AALP_AA4G251000, AALP_AA4G120500, AALP_AA7G263500, AALP_AA8G020400, AALP_AA8G362000, AALP_AA3G127600, AALP_AA3G058800, AALP_AA3G137400,
AALP_AA6G156000, AALP_AA6G210200, AALP_AA3G062600, AALP_AA8G222000, AALP_AA8G060300, AALP_AA1G134000, AALP_AA5G272100, AALP_AA1G028500, AALP_AA8G221900, AALP_AA4G273000, AALP_AA1G202300, AALP_AA3G329000, AALP_AA8G258600, AALP_AA7G204200, AALP_AA7G072600, AALP_AA8G116200, SPL8, AALP_AA1G189100, AALP_AA3G279500, AALP_AA5G140800, AALP_AA3G169600, AALP_AA7G161900, AALP_AA2G148900, AALP_AA5G016200, AALP_AA4G048900,
AALP_AA1G198800, AALP_AAs43032U000200, AALP_AA1G280700, AALP_AA3G211500, AALP_AA8G425000, AALP_AA2G249300, AALP_AA3G339500, AALP_AA8G074200, AALP_AA8G009600, AALP_AA4G126200, AALP_AA8G191000, AALP_AA8G066200, AALP_AA6G083900, AALP_AA8G288400, AALP_AAs62659U000100, AALP_AA7G147900, AALP_AA4G148300, AALP_AA8G010300, AALP_AA3G103400, AALP_AA2G024200, AALP_AA7G078500, AALP_AA1G040600, AALP_AA3G126500, AALP_AA1G031200, AALP_AA7G046400,
AALP_AA8G256900, AALP_AAs59482U000500, AALP_AA1G260500, AALP_AA6G306600, AALP_AA2G024800, AALP_AA7G259600, AALP_AA4G232300, AALP_AA4G030300, AALP_AAs59482U000400, AALP_AA4G120400, AALP_AA5G121500, AALP_AA8G044000, AALP_AA6G038700, AALP_AA8G410500, AALP_AA8G515400, AALP_AA3G093200, AALP_AA7G225000, AALP_AA2G249200, AALP_AAs40943U000100, AALP_AA8G253900, AALP_AA3G303800, AALP_AA5G074000, AALP_AA3G134900, AALP_AA3G200300, AALP_AA6G000600,
AALP_AA7G049400, AALP_AA8G093700, AALP_AA8G479400, AALP_AA3G293800, AALP_AA6G293400, AALP_AA4G218300, AALP_AA6G343600, AALP_AA4G108700, AALP_AA7G111300, AALP_AA1G095400, AALP_AA7G069400, AALP_AA2G128500, AALP_AA2G128200, AALP_AA3G038300, AALP_AA8G260500, AALP_AA4G239400, AALP_AA6G135700, AALP_AA1G159800, AALP_AA1G204800, AALP_AA1G200700, AALP_AA1G151300, AALP_AA5G047200, AALP_AA1G049800, AALP_AA5G178500, AALP_AA6G101400,
AALP_AA2G197300, AALP_AA2G178400, AALP_AA4G216800, AALP_AA6G348200, AALP_AA2G024700, AALP_AA7G196800, AALP_AA7G079200, AALP_AA8G254000, AALP_AA4G157600, AALP_AA7G234900, AALP_AA5G150800, AALP_AA1G000200, AALP_AA2G149000, AALP_AA8G369900, AALP_AA5G279700, AALP_AA8G446600, AALP_AA1G008800, AALP_AA2G095900, AALP_AA4G085300, AALP_AA8G020500, AALP_AA8G210600, AALP_AA5G045400, AALP_AA7G258400, AALP_AA6G164800, AALP_AA1G149600,
AALP_AA1G227300, AALP_AA8G260400, AALP_AA6G101300, AALP_AA8G264500
